Organism: Pseudaminobacter soli (ex Li et al. 2025). Proteins placed by automatic annotation (unreviewed entries).

Sub-pathway: formate from formaldehyde (H(4)MPT route)
Step 3 of 5: methenyltetrahydromethanopterin cyclohydrolase (EC 3.5.4.27). Genes: mch (C7I85_20305, A0A2P7S6W3)
  5,10-methenyl-5,6,7,8-tetrahydromethanopterin + H2O = N(5)-formyl-5,6,7,8-tetrahydromethanopterin + H(+) [RHEA:19053]
Step 4 of 5: formylmethanofuran--tetrahydromethanopterin N-formyltransferase (EC 2.3.1.101). Genes: fhcD (C7I85_20340, A0A2P7S6V8)
  N-formylmethanofuran + 5,6,7,8-tetrahydromethanopterin + H(+) = N(5)-formyl-5,6,7,8-tetrahydromethanopterin + methanofuran [RHEA:18061]

Pathway: formaldehyde degradation (one-carbon metabolism) in Pseudaminobacter soli (ex Li et al. 2025).
